Phytohormone action > signalling peptides > CRP (cysteine-rich-peptide) category > EC1-peptide activity
Populus trichocarpa, MapMan bin assignment (PLAZA 5.0)

Identifier: 11.10.2.5
Parent bin: Phytohormone action > signalling peptides > CRP (cysteine-rich-peptide) category
Child terms with annotated genes: Phytohormone action > signalling peptides > CRP (cysteine-rich-peptide) category > EC1-peptide activity > EC1-precursor polypeptide (5)

Phytohormone action > signalling peptides > CRP (cysteine-rich-peptide) category > EC1-peptide activity > EC1-precursor polypeptide (5):
- LOC18095284 (egg cell-secreted protein 1.1)
- LOC18097169 (egg cell-secreted protein 1.1)
- LOC7454836 (egg cell-secreted protein 1.1)
- LOC7465016 (egg cell-secreted protein 1.2)
- Potri.001G306700
